A KEGG organism pathway
Organism: Neoundibacterium piscinae (Prokaryotes > Bacteria > Betaproteobacteria > Neoundibacterium)
The steps and any description are KEGG's general ones. This genome's genes are matched to them by orthology.

## Reaction sequence 1
1) Phosphoenolpyruvate + CO2 => Oxaloacetate. Orthophosphate + Oxaloacetate <=> H2O + Phosphoenolpyruvate + CO2 (R00345, EC 4.1.1.31). Catalysed by phosphoenolpyruvate carboxylase: ppc (EJG51_006695).
2) Oxaloacetate <=> (S)-Malate. (S)-Malate + NAD+ <=> Oxaloacetate + NADH + H+ (R00342, EC 1.1.1.37). Catalysed by malate dehydrogenase: EJG51_001775.

## Further reactions
  Pyruvate + Thiamin diphosphate => 2-(alpha-Hydroxyethyl)thiamine diphosphate. Pyruvate + Thiamin diphosphate <=> 2-(alpha-Hydroxyethyl)thiamine diphosphate + CO2 (R00014, EC 1.2.4.1). Catalysed by pyruvate dehydrogenase E1 component: aceE (EJG51_005195).
  2-(alpha-Hydroxyethyl)thiamine diphosphate + Enzyme N6-(lipoyl)lysine <=> [Dihydrolipoyllysine-residue acetyltransferase] S-acetyldihydrolipoyllysine + Thiamin diphosphate (R03270, EC 1.2.4.1). Catalysed by pyruvate dehydrogenase E1 component: aceE.
  Enzyme N6-(dihydrolipoyl)lysine <=> Enzyme N6-(lipoyl)lysine. Enzyme N6-(dihydrolipoyl)lysine + NAD+ <=> Enzyme N6-(lipoyl)lysine + NADH + H+ (R07618, EC 1.8.1.4). Catalysed by dihydrolipoyl dehydrogenase: lpdA (EJG51_001830), lpdA (EJG51_005185).
  (S)-Malate <=> Pyruvate + CO2. (S)-Malate + NADP+ <=> Pyruvate + CO2 + NADPH + H+ (R00216, EC 1.1.1.40). Catalysed by malate dehydrogenase (oxaloacetate-decarboxylating)(NADP+): EJG51_017990.
  Acetyl-CoA <=> Acetyl phosphate. Acetyl-CoA + Orthophosphate <=> CoA + Acetyl phosphate (R00230, EC 2.3.1.8). Catalysed by phosphate acetyltransferase: EJG51_007635.
  Pyruvate <=> Phosphoenolpyruvate. ATP + Pyruvate + H2O <=> AMP + Phosphoenolpyruvate + Orthophosphate (R00199, EC 2.7.9.2). Catalysed by pyruvate, water dikinase: ppsA (EJG51_001330).
  Phosphoenolpyruvate => Pyruvate. ATP + Pyruvate <=> ADP + Phosphoenolpyruvate (R00200, EC 2.7.1.40). Catalysed by pyruvate kinase: pyk (EJG51_006405).
  Acetate <=> Acetyl adenylate. ATP + Acetate <=> Diphosphate + Acetyl adenylate (R00316, EC 6.2.1.1). Catalysed by acetyl-CoA synthetase: EJG51_002010, acs (EJG51_005790).
  Acetyl adenylate <=> Acetyl-CoA. Acetyl adenylate + CoA <=> AMP + Acetyl-CoA (R00236, EC 6.2.1.1). Catalysed by acetyl-CoA synthetase: EJG51_002010, acs.
  Acetyl-CoA => Acetoacetyl-CoA. 2 Acetyl-CoA <=> CoA + Acetoacetyl-CoA (R00238, EC 2.3.1.9). Catalysed by acetyl-CoA C-acetyltransferase: EJG51_011430, EJG51_011575, EJG51_013740.
  Acetyl-CoA => (S)-Malate. (S)-Malate + CoA <=> Acetyl-CoA + H2O + Glyoxylate (R00472, EC 2.3.3.9). Catalysed by malate synthase: EJG51_000550.
  Acetyl-CoA => Malonyl-CoA. ATP + Acetyl-CoA + HCO3- <=> ADP + Orthophosphate + Malonyl-CoA (R00742, EC 6.4.1.2). Catalysed by acetyl-CoA carboxylase carboxyl transferase subunit alpha: EJG51_004700; acetyl-CoA carboxylase carboxyl transferase subunit beta: EJG51_001365; acetyl-CoA carboxylase biotin carboxyl carrier protein: EJG51_016920.
  Acetyl-CoA => alpha-Isopropylmalate. alpha-Isopropylmalate + CoA <=> Acetyl-CoA + 3-Methyl-2-oxobutanoic acid + H2O (R01213, EC 2.3.3.13). Catalysed by 2-isopropylmalate synthase: EJG51_005780.
  (R)-Lactate => Pyruvate. (R)-Lactate + 2 Ferricytochrome c <=> Pyruvate + 2 Ferrocytochrome c + 2 H+ (R00197, EC 1.1.2.4). Catalysed by D-lactate dehydrogenase (cytochrome): EJG51_015755.
  Phosphoenolpyruvate => Pyruvate. Nucleoside triphosphate + Pyruvate <=> NDP + Phosphoenolpyruvate (R02320, EC 2.7.1.40). Catalysed by pyruvate kinase: pyk.
  Oxaloacetate <=> Phosphoenolpyruvate. GTP + Oxaloacetate <=> GDP + Phosphoenolpyruvate + CO2 (R00431, EC 4.1.1.32). Catalysed by phosphoenolpyruvate carboxykinase (GTP): EJG51_012125.
  Oxaloacetate <=> Phosphoenolpyruvate. ITP + Oxaloacetate <=> IDP + Phosphoenolpyruvate + CO2 (R00726, EC 4.1.1.32). Catalysed by phosphoenolpyruvate carboxykinase (GTP): EJG51_012125.
  (S)-Malate <=> Fumarate. (S)-Malate <=> Fumarate + H2O (R01082, EC 4.2.1.2). Catalysed by fumarate hydratase, class I: EJG51_005795.
  Acetaldehyde <=> Acetate. Acetaldehyde + NADP+ + H2O <=> Acetate + NADPH + H+ (R00711, EC 1.2.1.-). Catalysed by aldehyde dehydrogenase: EJG51_008375.
  (R)-S-Lactoylglutathione => (R)-Lactate. (R)-S-Lactoylglutathione + H2O <=> Glutathione + (R)-Lactate (R01736, EC 3.1.2.6). Catalysed by hydroxyacylglutathione hydrolase: gloB (EJG51_016825).
  (R)-Lactaldehyde <=> Methylglyoxal. (R)-Lactaldehyde + NAD+ <=> Methylglyoxal + NADH + H+ (R02527, EC 1.1.1.79). Catalysed by glyoxylate/hydroxypyruvate reductase: EJG51_011365.
  (R)-S-Lactoylglutathione <=> Methylglyoxal. (R)-S-Lactoylglutathione <=> Glutathione + Methylglyoxal (R02530, EC 4.4.1.5). Catalysed by lactoylglutathione lyase: gloA (EJG51_008045).

## Other genes on the map
  EJG51_011295: alpha-hydroxy-acid oxidizing protein [K29125; EC 1.1.5.15]
  EJG51_003775: D-glycerate dehydrogenase [K00090; EC 1.1.1.79, 1.1.1.81, 1.1.1.215]

The pathway described above: Pyruvate metabolism - Neoundibacterium piscinae
KEGG pathway upi00620
Class: Metabolism > Carbohydrate metabolism

## Modules complete in this genome
  CAM (Crassulacean acid metabolism), dark (M00168)
